L-lysine degradation via saccharopine pathway in Alectoria fallacina

Class: Amino-acid degradation. Proteins placed by automatic annotation (unreviewed entries).

Other members. Genes: KGD2 (ALECFALPRED_003531, A0A8H3FKK5)
